Organism: Gigaspora rosea. Proteins placed by automatic annotation (unreviewed entries).

Sub-pathway: L-cysteine from L-homocysteine and L-serine
Step 1 of 2: cystathionine beta-synthase (EC 4.2.1.22). Genes: C2G38_2219958 (A0A397U524)
  L-homocysteine + L-serine = L,L-cystathionine + H2O [RHEA:10112]

Pathway: L-cysteine biosynthesis (amino-acid biosynthesis) in Gigaspora rosea.
